Organism: Homo sapiens
Evidence: text mining, prediction, high-throughput screens or automatic expansion of pathway diagrams; not curated as such by hand

Text-mined or predicted regulation:
1. Transcription factors without a cited paper, each regulates transcription of [this gene product]: CTCF, EGR1, ESR1, ETS1, FOS, FOXA1, HNF4A, RUNX1, STAT1, TFAP2C [PAZAR, DoRothEA confidence D]

Intercellular roles and location: intracellular

Target: ZFR2
Identifier: Q9UPR6
Protein name: Zinc finger RNA-binding protein 2